5-phospho-alpha-D-ribose 1-diphosphate biosynthesis in Pelomicrobium methylotrophicum

Class: Metabolic intermediate biosynthesis. Proteins placed by automatic annotation (unreviewed entries).

Sub-pathway: 5-phospho-alpha-D-ribose 1-diphosphate from D-ribose 5-phosphate (route I)
Step 1 of 1: ribose-phosphate diphosphokinase (EC 2.7.6.1). Genes: prs (FR698_13130, A0A5C7EIX6)
  D-ribose 5-phosphate + ATP = 5-phospho-alpha-D-ribose 1-diphosphate + AMP + H(+) [RHEA:15609]
